Organism: Streptomyces sparsogenes DSM 40356. Proteins placed by automatic annotation (unreviewed entries).

Sub-pathway: pyridoxal 5'-phosphate from pyridoxine 5'-phosphate
Step 1 of 1: pyridoxal 5'-phosphate synthase (EC 1.4.3.5). Genes: pdxH (SPAR_42109, A0A1R1S4S4)
  pyridoxine 5'-phosphate + O2 = pyridoxal 5'-phosphate + H2O2 [RHEA:15149]
  pyridoxamine 5'-phosphate + O2 + H2O = pyridoxal 5'-phosphate + H2O2 + NH4(+) [RHEA:15817]

Pathway: pyridoxal 5'-phosphate salvage (cofactor metabolism) in Streptomyces sparsogenes DSM 40356.
